# Burkholderia sp. 2002721687

Carbohydrate-active enzymes of this genome, by CAZy family (locus or protein name [GenBank protein]).
Taxonomy ID: 1468409
Lineage: cellular organisms; Bacteria; Pseudomonadati; Pseudomonadota; Betaproteobacteria; Burkholderiales; Burkholderiaceae; Burkholderia; unclassified Burkholderia
Glycoside Hydrolases (GH) in 37 proteins; GlycosylTransferases (GT) in 71 proteins; Carbohydrate Esterases (CE) in 4 proteins; Auxiliary Activitys (AA) in 2 proteins; Carbohydrate-Binding Modules (CBM) in 8 proteins

GH2
  BW21_3326 [AJY42879.1]
GH3
  BW21_2946 [AJY42612.1]
  BW21_2379 [AJY42389.1]
  BW21_3675 [AJY38575.1]
  BW21_1353 [AJY41520.1]
GH8
  BW21_6070 [AJY39914.1]
GH15
  BW21_2856 [AJY41944.1]
GH15+CBM20
  BW21_4173 (Ga1) [AJY40011.1]
GH18+CBM5+CBM5
  BW21_2110 [AJY43649.1]
GH20
  BW21_3400 (ChB) [AJY43910.1]
GH23
  BW21_5999 [AJY40325.1]
  BW21_3630 [AJY41771.1]
  BW21_2014 [AJY43073.1]
  BW21_1088 [AJY43287.1]
  BW21_6204 [AJY38199.1]
  BW21_2426 [AJY43292.1]
GH23+CBM50+CBM50
  BW21_2502 [AJY43874.1]
GH24
  BW21_2420 [AJY41333.1]
  BW21_4831 [AJY40441.1]
GH32
  BW21_5053 [AJY38607.1]
GH37
  BW21_5165 [AJY39821.1]
GH39
  BW21_2317 [AJY43161.1]
  BW21_4553 [AJY39882.1]
GH42
  BW21_2230 [AJY42394.1]
  BW21_3659 [AJY41987.1]
GH53
  BW21_2228 [AJY41957.1]
GH68
  BW21_5054 (LsdA) [AJY39344.1]
GH73
  BW21_3599 (FlgJ) [AJY43076.1]
GH87
  BW21_2743 [AJY41262.1]
GH102
  BW21_621 [AJY43626.1]
GH103
  BW21_1248 (MltB) [AJY41719.1]
GH104
  BW21_1212 [AJY42323.1]
GH171
  BW21_4196 [AJY38556.1]
GH176
  BW21_5142 [AJY39442.1]
GHnc
  BW21_193 [AJY43133.1]
  BW21_363 (RlpA) [AJY41932.1]
  BW21_1733 [AJY43336.1]
GT1
  BW21_5850 [AJY39888.1]
GT2
  BW21_4108 [AJY40062.1]
  BW21_1024 [AJY41282.1]
  BW21_2839 [AJY43126.1]
  BW21_5237 [AJY40105.1]
  BW21_1022 [AJY41523.1]
  BW21_1014 (fragment) [AJY43029.1]
  BW21_5719 [AJY39165.1]
  BW21_4429 [AJY38524.1]
  BW21_5848 [AJY39152.1]
  BW21_6065 (BcsA) [AJY39942.1]
  BW21_4700 [AJY40644.1]
  BW21_2001 [AJY40870.1]
  BW21_1769 [AJY41301.1]
  BW21_1031 [AJY42918.1]
  BW21_4510 [AJY39754.1]
GT2+GT2
  BW21_1015 [AJY41599.1]
GT4
  BW21_4703 [AJY39606.1]
  BW21_3330 [AJY43959.1]
  BW21_893 [AJY44020.1]
  BW21_1993 [AJY40913.1]
  BW21_3333 [AJY44302.1]
  BW21_2002 [AJY41592.1]
  BW21_2786 [AJY43097.1]
  BW21_4705 [AJY38720.1]
  BW21_1374 [AJY41530.1]
  BW21_1030 [AJY44282.1]
  BW21_1742 [AJY43212.1]
  BW21_1994 [AJY41244.1]
  BW21_328 [AJY41480.1]
  BW21_4387 (fragment) [AJY40386.1]
  BW21_3317 [AJY41156.1]
  BW21_2841 [AJY42717.1]
  BW21_2000 [AJY44091.1]
  BW21_897 [AJY41061.1]
  BW21_1996 [AJY41689.1]
  BW21_901 [AJY44087.1]
  BW21_1020 [AJY41264.1]
  BW21_2844 [AJY43268.1]
  BW21_900 [AJY43325.1]
  BW21_926 [AJY43510.1]
GT4+GT4
  BW21_3736 [AJY39367.1]
GT9
  BW21_1034 (WaaC) [AJY41454.1]
  BW21_2840 [AJY43998.1]
  BW21_2843 [AJY44273.1]
  BW21_3171 (WaaF) [AJY42499.1]
  BW21_1125 (WaaC) [AJY42040.1]
GT19
  BW21_1621 (LpxB) [AJY41254.1]
GT20
  BW21_1371 (OtsA) [AJY44059.1]
  BW21_2927 (OtsA) [AJY41122.1]
GT21
  BW21_1383 [AJY43361.1]
  BW21_3584 [AJY43343.1]
GT25
  BW21_1180 [AJY43091.1]
GT28
  BW21_649 (MurG) [AJY41260.1]
GT30
  BW21_1036 [AJY43873.1]
GT51
  BW21_5318 (PbpC) [AJY38705.1]
  BW21_4344 [AJY39377.1]
  BW21_1673 [AJY41596.1]
  BW21_470 [AJY43845.1]
  BW21_4011 [AJY39104.1]
  BW21_729 (MtgA) [AJY42896.1]
GT83
  BW21_1772 [AJY42318.1]
GT104
  BW21_1356 [AJY41476.1]
GT107+GT107
  BW21_892 (fragment) [AJY41446.1]
GT112
  BW21_5970 [AJY40384.1]
GT119
  BW21_648 (FtsW) [AJY43690.1]
  BW21_64 (MrdB) [AJY40892.1]
GT121
  BW21_2842 [AJY41755.1]
GTnc
  BW21_925 [AJY40964.1]
  BW21_1019 [AJY44006.1]
  BW21_4701 [AJY38520.1]
CE4
  BW21_1657 [AJY42459.1]
CE9
  BW21_3404 (NagA) [AJY41115.1]
CE11
  BW21_656 (LpxC) [AJY44204.1]
  BW21_909 [AJY41256.1]
AA10
  BW21_5001 [AJY39537.1]
  BW21_308 [AJY44195.1]
CBM50
  BW21_1747 [AJY41171.1]
  BW21_3796 [AJY40679.1]
  BW21_1810 [AJY42542.1]
  BW21_5447 [AJY40043.1]
  BW21_2468 [AJY42656.1]